One subsystem of EMBL GEMs Mycobacterium aromaticivorans JS19b1 JCM 16368, a genome-scale metabolic model of Mycobacterium aromaticivorans JS19b1 JCM 16368: 18 reactions and 36 genes.
The model file names no subsystems; reactions are grouped by the subsystem or pathway that their identifiers have in BiGG, VMH, KEGG or MetaCyc, so a group may be only a fragment of its pathway.

1. Cytochrome oxidase bd (ubiquinol-8: 2 protons)
   2 H+ [cytosol] + 0.5 O2 [cytosol] + Ubiquinol-8 [cytosol] → H2O [cytosol] + Ubiquinone-8 [cytosol] + 2 H+ [extracellular space]
   Genes: WP_036344726.1 and WP_036344727.1 and WP_036344728.1 and WP_036344729.1

2. Formate dehydrogenase (quinone-8: 2 protons), EC 1.2.2.1
   Formate [cytosol] + 3 H+ [cytosol] + Ubiquinone-8 [cytosol] → CO2 [cytosol] + Ubiquinol-8 [cytosol] + 2 H+ [extracellular space]
   Genes: WP_036342641.1

3. L-Lactate dehydrogenase (ubiquinone), EC 1.1.2.3
   L-Lactate + Ubiquinone-8 → Pyruvate + Ubiquinol-8  (cytosol)
   Genes: WP_036343935.1 or (WP_036342353.1 and WP_036342356.1 and WP_036342359.1)

4. Pyruvate oxidase
   H2O + Pyruvate + Ubiquinone-8 → Acetate + CO2 + Ubiquinol-8  (cytosol)
   Genes: WP_036338404.1 or WP_036342900.1

5. L-Lactate dehydrogenase (menaquinone), EC 1.1.2.3
   L-Lactate + Menaquinone 8 → Menaquinol 8 + Pyruvate  (cytosol)
   Genes: WP_036343935.1 or (WP_036342353.1 and WP_036342356.1 and WP_036342359.1)

6. NADH dehydrogenase (menaquinone-8 & 0 protons)
   H+ + Menaquinone 8 + Nicotinamide adenine dinucleotide - reduced → Menaquinol 8 + Nicotinamide adenine dinucleotide  (cytosol)
   Genes: WP_036344996.1 or WP_036345234.1

7. NADH dehydrogenase (ubiquinone-8 )
   H+ + Nicotinamide adenine dinucleotide - reduced + Ubiquinone-8 → Nicotinamide adenine dinucleotide + Ubiquinol-8  (cytosol)
   Genes: WP_036344996.1 or WP_036345234.1

8. NADH dehydrogenase (demethylmenaquinone-8 & 0 protons)
   2-Demethylmenaquinone 8 + H+ + Nicotinamide adenine dinucleotide - reduced → 2-Demethylmenaquinol 8 + Nicotinamide adenine dinucleotide  (cytosol)
   Genes: WP_036344996.1 or WP_036345234.1

9. NADPH Quinone Reductase (Ubiquinone-8)
   H+ + Nicotinamide adenine dinucleotide phosphate - reduced + Ubiquinone-8 → Nicotinamide adenine dinucleotide phosphate + Ubiquinol-8  (cytosol)
   Genes: WP_036337870.1

10. NADPH Quinone Reductase (Menaquinone-8)
   H+ + Menaquinone 8 + Nicotinamide adenine dinucleotide phosphate - reduced → Menaquinol 8 + Nicotinamide adenine dinucleotide phosphate  (cytosol)
   Genes: WP_036339931.1 and WP_036348917.1

11. NAD transhydrogenase, EC 1.6.1.3
   Nicotinamide adenine dinucleotide + Nicotinamide adenine dinucleotide phosphate - reduced → Nicotinamide adenine dinucleotide - reduced + Nicotinamide adenine dinucleotide phosphate  (cytosol)
   Genes: WP_036338600.1 or (WP_036342560.1 and WP_036342563.1)

12. Nitrite Reductase (NADH), EC 1.7.1.4
   5 H+ + 3 Nicotinamide adenine dinucleotide - reduced + Nitrite → 2 H2O + 3 Nicotinamide adenine dinucleotide + Ammonium  (cytosol)
   Genes: WP_036337741.1 and WP_036344452.1 and WP_081844940.1

13. QRr
   H+ + Nicotinamide adenine dinucleotide phosphate - reduced + Ubiquinone → Nicotinamide adenine dinucleotide phosphate + Ubiquinol  (cytosol)
   Genes: WP_036341977.1

14. NAD(P) transhydrogenase, EC 1.6.1.1
   Nicotinamide adenine dinucleotide - reduced [cytosol] + Nicotinamide adenine dinucleotide phosphate [cytosol] + 2 H+ [extracellular space] → 2 H+ [cytosol] + Nicotinamide adenine dinucleotide [cytosol] + Nicotinamide adenine dinucleotide phosphate - reduced [cytosol]
   Genes: WP_036342560.1 and WP_036342563.1

15. NAD(P) transhydrogenase (periplasm), EC 1.6.1.1
   Nicotinamide adenine dinucleotide - reduced [cytosol] + Nicotinamide adenine dinucleotide phosphate [cytosol] + 2 H+ [periplasm] → 2 H+ [cytosol] + Nicotinamide adenine dinucleotide [cytosol] + Nicotinamide adenine dinucleotide phosphate - reduced [cytosol]
   Genes: WP_036342560.1 and WP_036342563.1

16. Thioredoxin reductase (NADPH), EC 1.8.1.9
   H+ + Nicotinamide adenine dinucleotide phosphate - reduced + Oxidized thioredoxin → Nicotinamide adenine dinucleotide phosphate + Reduced thioredoxin  (cytosol)
   Genes: WP_036337844.1 or WP_036339558.1 or WP_036340819.1 or WP_036341566.1 or WP_036342266.1 or WP_036343085.1

17. CYO1a
   2 H+ [cytosol] + 2 Ferricytochrome c [cytosol] + Ubiquinol [cytosol] → 2 H+ [extracellular space] + 2 Ferrocytochrome c C42H53FeN8O6S2 [cytosol] + Ubiquinone [cytosol]
   Genes: WP_036344652.1 and WP_036347551.1 and WP_051660206.1

18. CYO1b
   0.5 O2 + 2 Ferrocytochrome c C42H53FeN8O6S2 → H2O + 2 Ferricytochrome c  (cytosol)
   Genes: WP_036337872.1 and WP_036339677.1 and WP_036344655.1 and WP_051660205.1

Subsystem: Oxidative Phosphorylation